Pathogenic Escherichia coli infection - Bubalus bubalis (water buffalo)
KEGG pathway bbub05130
Organism: Bubalus bubalis (water buffalo) (Eukaryotes > Animals > Mammals > Artiodactyla)
Genes are placed on KEGG's reference pathway by orthology. The organism may not use every step.
Class: Human Diseases > Infectious disease: bacterial

Interactions and regulation (reference wiring, genes placed by orthology):
  112582609 [IGH]/112582664 [IGH] activates 102411087 [FCGR2A].
  102411087 [FCGR2A] indirectly activates RAC1.
  RAC1 activates the complex of WASF1/WASF2/WASF3 + ABI1 + NCKAP1L/NCKAP1 + CYFIP2/CYFIP1 + BRK1.
  SRC activates 102411087 [FCGR2A] by phosphorylation.
  CYTH3 group (CYTH3, CYTH4, CYTH1, CYTH2) activates ARF6.
  ARF6 activates ARF1/102413915 [ARF1_2]/123333278 [ARF1_2].
  ARF1/102413915 [ARF1_2]/123333278 [ARF1_2] activates the complex of WASF1/WASF2/WASF3 + ABI1 + NCKAP1L/NCKAP1 + CYFIP2/CYFIP1 + BRK1.
  ARHGEF1 activates RHOA and CDC42.
  CDC42 indirectly activates ACTG1/ACTB.
  RHOA indirectly activates ACTG1/ACTB.
  WASF1/WASF2/WASF3 activates ACTR2 group (ACTR2, ACTR3B, ACTR3, ARPC5, ARPC5L, ARPC4, ARPC3, ARPC1B, ARPC1A, ARPC2, 112583827 [ACTR3], 123465581 [ARPC3], 102390064 [ARPC1A_B]).
  ACTR2 group activates ACTG1/ACTB.
  MYO1G group (MYO1G, MYO1A, MYO1F, MYO1E, MYO1D, MYO1H, MYO1B, MYO1C, MYO5B, MYO5C, MYO5A, MYO6, MYO10, MYH10, MYH11, MYH9, MYH14) binds ACTG1/ACTB.
  RAC1 activates WASF2.
  WASF2 activates ACTR2 group.
  F2 activates LPAR1 group (LPAR1, LPAR2, LPAR4, LPAR5, F2R).
  LPAR1 group activates GNA12/GNA13.
  GNA12/GNA13 activates ARHGEF1/ARHGEF11/ARHGEF12.
  ARHGEF1/ARHGEF11/ARHGEF12 activates RHOA.
  RHOA activates ROCK1/ROCK2.
  1-Acyl-sn-glycerol 3-phosphate activates LPAR1 group.
  NHERF1 activates EZR.
  EZR indirectly activates RHOA.
  TUBA8 group (TUBA8, TUBAL3, 102397197 [TUBA], 102397626 [TUBA], 102399969 [TUBA], 102405836 [TUBA], 102412090 [TUBA], 102414462 [TUBA], 102415619 [TUBA], 112579865 [TUBA], 112584592 [TUBA]) inhibits ARHGEF2.
  ARHGEF2 activates RHOA.
  CDC42 activates WASL.
  WASL activates ACTR2 group.
  TUBB6 group (TUBB6, TUBB2A, TUBB3, TUBB4B, TUBB4A, TUBB1, TUBB, 102411164 [TUBB]) inhibits ARHGEF2.
  IL1B activates IL1R1.
  IL1R1 activates the complex of MYD88 + TIRAP.
  PTPN6/PTPN11/102401129 [PTPN11] inhibits TRAF6.
  TRAF6 activates the complex of TAB1/TAB2/TAB3 + MAP3K7.
  The complex of TAB1/TAB2/TAB3 + MAP3K7 activates the complex of IKBKB + CHUK + IKBKG by phosphorylation.
  The complex of TAB1/TAB2/TAB3 + MAP3K7 indirectly activates MAPK1/MAPK3, MAPK8/MAPK10/MAPK9 and MAPK14/MAPK13/MAPK12.
  The complex of IKBKB + CHUK + IKBKG phosphorylates NFKBIA/NFKBIB.
  NFKBIA/NFKBIB dissociates from the complex of RELA + NFKB1.
  The complex of RELA + NFKB1 induces expression of TNF, IL1B, IL6 and CXCL8.
  MAPK8/MAPK10/MAPK9 activates FOS/JUN by phosphorylation.
  FOS/JUN induces expression of TNF, IL1B, IL6 and CXCL8.
  MAPK1/MAPK3 activates FOS/JUN by phosphorylation.
  MAPK14/MAPK13/MAPK12 activates FOS/JUN by phosphorylation.
  NCK1/NCK2 activates WIPF3/WIPF1/WIPF2.
  WIPF3/WIPF1/WIPF2 activates WASL.
  Lipopolysaccharide activates TLR4.
  TLR4 activates the complex of MYD88 + TIRAP.
  TLR5 activates MYD88.
  MYD88 activates IRAK1/IRAK4.
  IRAK1/IRAK4 activates TRAF6.
  RPS3/102404138 [RP-S3e] activates RELA.
  TNF activates TNFRSF1A.
  TNFRSF1A activates TRADD and the complex of FADD + TRADD.
  TRADD activates TRAF2.
  TRAF2 activates RIPK1.
  RIPK1 activates the complex of TAB1/TAB2/TAB3 + MAP3K7.
  The complex of FADD + TRADD activates CASP8.
  CASP8 activates CASP3 and CASP7.
  GAPDH activates TRAF2.
  FASLG activates FAS.
  FAS activates FADD.
  FADD activates CASP8.
  123332932 [TNFRSF10A_B] activates FADD.
  TMBIM6 inhibits BAK1 and BAX.
  BAX indirectly activates 102391189 [CYC]/112581627 [CYC].
  102391189 [CYC]/112581627 [CYC] activates CASP9.
  CASP9 activates CASP3 and CASP7.
  BAK1 indirectly activates 102391189 [CYC]/112581627 [CYC].
  102413365 [ABCF2] indirectly inhibits CASP9.
  NLRP3 activates the complex of 102397143 [PYCARD] + CASP1.
  Lipopolysaccharide activates 102394992 [CASP4].
  102394992 [CASP4] activates CASP1.
  CASP1 activates IL18 and IL1B.

Genes:
  GAPDH (102404028): glyceraldehyde-3-phosphate dehydrogenase [K00134; EC 1.2.1.12]
  F2 (102415273): prothrombin isoform X2 [K01313; EC 3.4.21.5]
  CASP1 (102395839): caspase-1 [K01370; EC 3.4.22.36]
  BAX (102400076): apoptosis regulator BAX isoform X1 [K02159]
  CASP3 (102415768): caspase-3 [K02187; EC 3.4.22.56]
  FADD (102397985): FAS-associated death domain protein [K02373]
  NFKB1 (102403930): nuclear factor NF-kappa-B p105 subunit isoform X2 [K02580]
  NFKBIB (102407178): NF-kappa-B inhibitor beta [K02581]
  RIPK1 (102399138): receptor-interacting serine/threonine-protein kinase 1 [K02861; EC 2.7.11.1]
  102404138: small subunit ribosomal protein S3e [K02985]
  RPS3 (102409924): small subunit ribosomal protein S3e [K02985]
  TNF (102392112): tumor necrosis factor isoform X1 [K03156]
  TNFRSF1A (102398200): tumor necrosis factor receptor superfamily member 1A [K03158]
  TRADD (102416185): tumor necrosis factor receptor type 1-associated DEATH domain protein [K03171]
  TRAF2 (102395129): TNF receptor-associated factor 2 isoform X2 [K03173; EC 2.3.2.27]
  TRAF6 (102399580): TNF receptor-associated factor 6 [K03175; EC 2.3.2.27]
  F2R (102407393): proteinase-activated receptor 1 [K03914]
  LPAR4 (102411978): lysophosphatidic acid receptor 4 [K04275]
  LPAR1 (102406108): lysophosphatidic acid receptor 1 isoform X1 [K04289]
  LPAR2 (102411165): lysophosphatidic acid receptor 2 [K04291]
  GNA12 (102409709): guanine nucleotide-binding protein subunit alpha-12 isoform X2 [K04346]
  MAPK1 (102396206): mitogen-activated protein kinase 1 isoform X1 [K04371; EC 2.7.11.24]
  MAPK3 (102403296): mitogen-activated protein kinase 3 [K04371; EC 2.7.11.24]
  FOS (102393791): proto-oncogene C-Fos [K04379]
  IL1R1 (102402346): interleukin-1 receptor type 1 [K04386]
  FASLG (102404535): tumor necrosis factor ligand superfamily member 6 isoform X1 [K04389]
  FAS (102408756): tumor necrosis factor receptor superfamily member 6 [K04390]
  RAC1 (102392559): ras-related C3 botulinum toxin substrate 1 isoform X1 [K04392]
  CDC42 (102403472): cell division control protein 42 homolog isoform X1 [K04393]
  102394992: caspase 4 [K04394; EC 3.4.22.57, 3.4.22.64]
  CASP7 (102397231): caspase-7 [K04397; EC 3.4.22.60]
  CASP8 (102412929): caspase-8 [K04398; EC 3.4.22.61]
  CASP9 (102412012): caspase-9 [K04399; EC 3.4.22.62]
  TAB1 (102395598): TGF-beta-activated kinase 1 and MAP3K7-binding protein 1 isoform X2 [K04403]
  TAB2 (102413796): TGF-beta-activated kinase 1 and MAP3K7-binding protein 2 isoform X1 [K04404]
  PAK1 (102406385): serine/threonine-protein kinase PAK 1 [K04409; EC 2.7.11.1]
  PAK2 (102402670): serine/threonine-protein kinase PAK 2 [K04410; EC 2.7.11.1]
  MAP3K7 (102415113): mitogen-activated protein kinase kinase kinase 7 isoform X4 [K04427; EC 2.7.11.25]
  MAPK8 (102393434): mitogen-activated protein kinase 8 isoform X2 [K04440; EC 2.7.11.24]
  MAPK10 (102396572): mitogen-activated protein kinase 10 isoform X2 [K04440; EC 2.7.11.24]
  MAPK9 (102403452): mitogen-activated protein kinase 9 isoform X5 [K04440; EC 2.7.11.24]
  MAPK14 (102397149): mitogen-activated protein kinase 14 isoform X4 [K04441; EC 2.7.11.24]
  MAPK13 (102397694): mitogen-activated protein kinase 13 isoform X1 [K04441; EC 2.7.11.24]
  MAPK12 (102409665): mitogen-activated protein kinase 12 isoform X3 [K04441; EC 2.7.11.24]
  JUN (102405224): transcription factor AP-1 [K04448]
  CHUK (102399613): inhibitor of nuclear factor kappa-B kinase subunit alpha isoform X3 [K04467; EC 2.7.11.10]
  RHOA (102402025): transforming protein RhoA [K04513]
  ROCK1 (102398804): rho-associated protein kinase 1 isoform X2 [K04514; EC 2.7.11.39]
  IL1B (102396262): interleukin-1 beta isoform X1 [K04519]
  GNA13 (102390212): LOW QUALITY PROTEIN: guanine nucleotide-binding protein subunit alpha-13 [K04639]
  123332932: tumor necrosis factor receptor superfamily member 10A/B [K04722]
  MYD88 (123465262): myeloid differentiation primary response protein MyD88 isoform X1 [K04729]
  IRAK1 (102396505): interleukin-1 receptor-associated kinase 1 isoform X1 [K04730; EC 2.7.11.1]
  IRAK4 (102402933): interleukin-1 receptor-associated kinase 4 isoform X1 [K04733; EC 2.7.11.1]
  NFKBIA (102412626): NF-kappa-B inhibitor alpha [K04734]
  RELA (102397938): transcription factor P65 [K04735]
  TIRAP (102404626): toll-interleukin 1 receptor (TIR) domain-containing adaptor protein [K05403]
  IL6 (102415101): interleukin-6 isoform X1 [K05405]
  IL18 (102401432): interleukin-18 isoform X1 [K05482]
  BAIAP2 (102415487): brain-specific angiogenesis inhibitor 1-associated protein 2 isoform X2 [K05627]
  ACTG1 (102393959): actin, cytoplasmic 2 [K05692]
  ACTB (102413719): actin, cytoplasmic 1 isoform X1 [K05692]
  PTPN6 (102390574): tyrosine-protein phosphatase non-receptor type 6 isoform X3 [K05697; EC 3.1.3.48]
  TJP1 (102402627): tight junction protein ZO-1 isoform X1 [K05701]
  FYN (102416287): tyrosine-protein kinase Fyn isoform X3 [K05703; EC 2.7.10.2]
  SRC (102410133): proto-oncogene tyrosine-protein kinase Src isoform X2 [K05704; EC 2.7.10.2]
  ITGB1 (102401423): integrin beta-1 isoform X1 [K05719]
  102401695: LOW QUALITY PROTEIN: integrin beta-1-like [K05719]
  PAK3 (102391225): serine/threonine-protein kinase PAK 3 isoform X4 [K05733; EC 2.7.11.1]
  WASF2 (102405935): wiskott-Aldrich syndrome protein family member 2 [K05748]
  CYFIP2 (102396256): cytoplasmic FMR1-interacting protein 2 isoform X1 [K05749]
  CYFIP1 (102400118): LOW QUALITY PROTEIN: cytoplasmic FMR1-interacting protein 1 [K05749]
  NCKAP1L (102401645): nck-associated protein 1-like [K05750]
  NCKAP1 (102407948): nck-associated protein 1 isoform X1 [K05750]
  BRK1 (102411996): protein BRICK1 [K05752]
  WASF1 (102393671): wiskott-Aldrich syndrome protein family member 1 isoform X4 [K05753]
  ARPC5 (102396222): actin-related protein 2/3 complex subunit 5 [K05754]
  ARPC5L (102415407): actin-related protein 2/3 complex subunit 5-like protein [K05754]
  ARPC4 (102388942): actin-related protein 2/3 complex subunit 4 isoform X2 [K05755]
  ARPC3 (102416060): actin-related protein 2/3 complex subunit 3 [K05756]
  123465581: actin-related protein 2/3 complex subunit 3 [K05756]
  102390064: actin-related protein 2/3 complex subunit 1A-like [K05757]
  ARPC1B (102397554): actin-related protein 2/3 complex subunit 1B [K05757]
  ARPC1A (102397868): actin-related protein 2/3 complex subunit 1A [K05757]
  ARPC2 (102402316): actin-related protein 2/3 complex subunit 2 [K05758]
  WASF3 (102412434): wiskott-Aldrich syndrome protein family member 3 isoform X1 [K06083]
  CLDN9 (102389002): claudin-9 [K06087]
  CLDN6 (102389344): claudin-6 [K06087]
  CLDN10 (102392293): claudin-10 isoform X2 [K06087]
  CLDN20 (102393151): claudin-20 [K06087]
  CLDN23 (102393401): claudin-23 [K06087]
  CLDN4 (102393592): claudin-4 [K06087]
  CLDN3 (102393913): claudin-3 [K06087]
  CLDN24 (102394225): putative claudin-24 [K06087]
  102394527: claudin-22 [K06087]
  CLDN25 (102394890): putative claudin-25 [K06087]
  CLDN2 (102395498): claudin-2 [K06087]
  CLDN19 (102396115): claudin-19 [K06087]
  CLDN16 (102398277): claudin-16 [K06087]
  CLDN1 (102398600): claudin-1 [K06087]
  CLDN11 (102399973): claudin-11 [K06087]
  CLDN5 (102405110): claudin-5 [K06087]
  CLDN18 (102405570): claudin-18 isoform X2 [K06087]
  CLDN8 (102407817): claudin-8 [K06087]
  CLDN17 (102408142): claudin-17 [K06087]
  CLDN34 (102409080): claudin-34 [K06087]
  CLDN7 (102410170): claudin-7 [K06087]
  CLDN12 (102412775): claudin-12 [K06087]
  CLDN15 (102414274): claudin-15 isoform X2 [K06087]
  OCLN (102408658): occludin [K06088]
  CTTN (102396405): src substrate cortactin isoform X1 [K06106]
  HCLS1 (102400177): hematopoietic lineage cell-specific protein [K06106]
  102413365: ATP-binding cassette sub-family F member 2 [K06185]
  102411087: low affinity immunoglobulin gamma Fc region receptor II isoform X2 [K06472]
  ABL1 (102401862): tyrosine-protein kinase ABL1 isoform X1 [K06619; EC 2.7.10.2]
  112582609: immunoglobulin heavy chain [K06856]
  112582664: immunoglobulin heavy chain [K06856]
  IKBKB (102398886): inhibitor of nuclear factor kappa-B kinase subunit beta isoform X1 [K07209; EC 2.7.11.10]
  IKBKG (102394706): NF-kappa-B essential modulator isoform X6 [K07210]
  102401129: tyrosine-protein phosphatase non-receptor type 11 isoform X3 [K07293; EC 3.1.3.48]
  PTPN11 (102405817): tyrosine-protein phosphatase non-receptor type 11 isoform X1 [K07293; EC 3.1.3.48]
  NCK1 (102414972): cytoplasmic protein NCK1 isoform X2 [K07365]
  TUBA8 (102394738): tubulin alpha-8 chain [K07374]
  102397197: tubulin alpha-1D chain isoform X1 [K07374]
  102397626: tubulin alpha-4A chain [K07374]
  102399969: tubulin alpha-1B chain [K07374]
  102405836: tubulin alpha-1C chain [K07374]
  TUBAL3 (102405981): tubulin alpha chain-like 3 [K07374]
  102412090: tubulin alpha-1A chain-like [K07374]
  102414462: tubulin alpha-1A chain [K07374]
  102415619: tubulin alpha-1A chain [K07374]
  112579865: tubulin alpha-3 chain [K07374]
  112584592: tubulin alpha-1C chain [K07374]
  TUBB6 (102396504): tubulin beta-6 chain [K07375]
  TUBB2A (102398816): tubulin beta-2A chain [K07375]
  TUBB3 (102403160): tubulin beta-3 chain [K07375]
  TUBB4B (102407148): tubulin beta-4B chain [K07375]
  TUBB4A (102410657): tubulin beta-4A chain [K07375]
  102411164: tubulin beta-2B chain [K07375]
  TUBB1 (102412866): tubulin beta-1 chain isoform X1 [K07375]
  TUBB (102413762): tubulin beta chain [K07375]
  ARHGEF12 (102397446): rho guanine nucleotide exchange factor 12 isoform X2 [K07532]
  ARF1 (102410094): ADP-ribosylation factor 1 [K07937]
  102413915: ADP-ribosylation factor 2 [K07937]
  123333278: ADP-ribosylation factor 2-like [K07937]
  ARF6 (102411301): ADP-ribosylation factor 6 [K07941]
  EZR (102409461): ezrin [K08007]
  LPAR5 (102407059): lysophosphatidic acid receptor 5 [K08390]
  102391189: cytochrome c [K08738]
  112581627: cytochrome c [K08738]
  CXCL8 (102412933): interleukin-8 precursor [K10030]
  TLR4 (102407022): toll-like receptor 4 precursor [K10160]
  TLR5 (102390405): toll-like receptor 5 [K10168]
  MYH10 (102396900): myosin-10 isoform X1 [K10352]
  MYH11 (102405805): myosin-11 isoform X1 [K10352]
  MYH9 (102410725): myosin-9 [K10352]
  MYH14 (102415018): myosin-14 isoform X1 [K10352]
  MYO1G (102390380): unconventional myosin-Ig [K10356]
  MYO1A (102394036): unconventional myosin-Ia isoform X1 [K10356]
  MYO1F (102394610): unconventional myosin-If [K10356]
  MYO1E (102399736): unconventional myosin-Ie isoform X2 [K10356]
  MYO1D (102401506): unconventional myosin-Id isoform X1 [K10356]
  MYO1H (102403374): unconventional myosin-Ih [K10356]
  MYO1B (102416059): unconventional myosin-Ib isoform X3 [K10356]
  MYO1C (123465574): unconventional myosin-Ic isoform X1 [K10356]
  MYO5B (102391355): unconventional myosin-Vb isoform X1 [K10357]
  MYO5C (102396327): unconventional myosin-Vc [K10357]
  MYO5A (102396633): unconventional myosin-Va isoform X6 [K10357]
  MYO6 (102394685): unconventional myosin-VI isoform X4 [K10358]
  102397285: LOW QUALITY PROTEIN: nucleolin-like [K11294]
  NUCLEOLIN (102399364): nucleolin [K11294]
  ARHGEF1 (102401949): rho guanine nucleotide exchange factor 1 isoform X6 [K12330]
  ARHGEF11 (102399419): Rho guanine nucleotide exchange factor 11 [K12331]
  MYO10 (102392398): unconventional myosin-X isoform X2 [K12559]
  ARHGEF2 (102394642): Rho guanine nucleotide exchange factor 2 [K12791]
  TAB3 (102395643): TGF-beta-activated kinase 1 and MAP3K7-binding protein 3 isoform X2 [K12793]
  102397143: apoptosis-associated speck-like protein containing a CARD [K12799]
  NLRP3 (102408947): NACHT, LRR and PYD domains-containing protein 3 isoform X3 [K12800]
  102407872: baculoviral IAP repeat-containing protein 1 isoform X2 [K12807]
  NHERF1 (102411313): Na(+)/H(+) exchange regulatory cofactor NHE-RF1 [K13365]
  SEC24B (102389843): protein transport protein SEC24 [K14007]
  SEC24A (102403167): protein transport protein SEC24 [K14007]
  SEC24D (102407684): protein transport protein SEC24 [K14007]
  SEC24C (102412020): protein transport protein SEC24 [K14007]
  BAK1 (102403948): bcl-2 homologous antagonist/killer [K14021]
  ACTR2 (102402767): actin-related protein 2 isoform X1 [K17260]
  ROCK2 (102409368): rho-associated protein kinase 2 isoform X4 [K17388; EC 2.7.11.39]
  CYTH3 (102393527): cytohesin-3 isoform X1 [K18441]
  CYTH4 (102393912): cytohesin-4 isoform X1 [K18441]
  CYTH1 (102398833): cytohesin-1 isoform X3 [K18441]
  CYTH2 (102414698): cytohesin-2 isoform X2 [K18441]
  ACTR3B (102397913): actin-related protein 3B isoform X1 [K18584]
  ACTR3 (102414960): actin-related protein 3 [K18584]
  112583827: actin-related protein 3 [K18584]
  WIPF3 (102397506): WAS/WASL-interacting protein family member 3 [K19475]
  WIPF1 (102409146): WAS/WASL-interacting protein family member 1 [K19475]
  WIPF2 (102409338): WAS/WASL-interacting protein family member 2 [K19475]
  NCK2 (102409945): cytoplasmic protein NCK2 [K19862]
  BAIAP2L1 (102398625): BAI1-associated protein 2-like protein 1 [K20127]
  TMED10 (102393474): p24 family protein delta-1 [K20352]
  TMBIM6 (102401171): Bax inhibitor 1 [K21889]
  WASL (102411398): neural Wiskott-Aldrich syndrome protein isoform X2 [K23612]
  ABI1 (102391677): abl interactor 1 [K23649]
